Glycosylphosphatidylinositol-anchor biosynthesis in Naumannella cuiyingiana

Class: Glycolipid biosynthesis. Proteins placed by automatic annotation (unreviewed entries).

Other members. Genes: GGQ54_001548 (A0A7Z0D8N6)
